A KEGG organism pathway
Organism: Halobaculum sp. CBA1158 (Prokaryotes > Archaea > Methanobacteriota > Halobaculum)
Genes are placed on KEGG's reference pathway by orthology. The organism may not use every step.

Reactions
- trans,trans-Farnesyl diphosphate => Presqualene diphosphate. 2 trans,trans-Farnesyl diphosphate <=> Diphosphate + Presqualene diphosphate (R00702, EC 2.5.1.21). Catalysed by farnesyl-diphosphate farnesyltransferase: Hbl1158_11115.
- Presqualene diphosphate => Squalene. Presqualene diphosphate + NADPH + H+ <=> Diphosphate + Squalene + NADP+ (R02872, EC 2.5.1.21). Catalysed by farnesyl-diphosphate farnesyltransferase: Hbl1158_11115.

Name of this pathway: Sesquiterpenoid and triterpenoid biosynthesis - Halobaculum sp. CBA1158
KEGG pathway hacb00909
Class: Metabolism > Metabolism of terpenoids and polyketides
